L-phenylalanine biosynthesis in Microbacterium testaceum

Class: Amino-acid biosynthesis. Proteins placed by automatic annotation (unreviewed entries).

Sub-pathway: phenylpyruvate from prephenate
Step 1 of 1: prephenate dehydratase (EC 4.2.1.51). Genes: DC432_05480 (A0A2T7WQM0), MTE01_27800 (A0A4Y3QNK5)
  prephenate + H(+) = 3-phenylpyruvate + CO2 + H2O [RHEA:21648]
